One subsystem of AGORA2 Bacteroides stercoris ERR2230062, a genome-scale metabolic model of Bacteroides stercoris ERR2230062, version 2.01: 5 reactions and 8 genes.

- H2O + Lactose => D-Galactose + D-glucose in the cytosol. b-galactosidase (EC 3.2.1.23), encoded by ERR2230062.contigs.RAST.CDS.1850 or ERR2230062.contigs.RAST.CDS.1982 or ERR2230062.contigs.RAST.CDS.1965 or ERR2230062.contigs.RAST.CDS.1514 or ERR2230062.contigs.RAST.CDS.1970 or ERR2230062.contigs.RAST.CDS.2615. MetaNetX MNXR93705.
- ATP + D-Galactose => ADP + D-galactopyranose 1-phosphate + H+ in the cytosol. Galactokinase (EC 2.7.1.6), encoded by ERR2230062.contigs.RAST.CDS.2127. MetaNetX MNXR32659.
- D-galactopyranose 1-phosphate + UDPglucose <=> D-Glucose 1-phosphate + UDP-D-galactose(2-) in the cytosol. UDPglucose-Hexose-1-Phosphate Uridylyltransferase (EC 2.7.7.12), no gene assigned. KEGG R00955; MetaNetX MNXR105090.
- D-Glucose 1-phosphate + H+ + UTP <=> Diphosphate + UDPglucose in the cytosol. UTP-Glucose-1-Phosphate Uridylyltransferase (EC 2.7.7.9), no gene assigned. MetaNetX MNXR69105.
- UDPglucose <=> UDP-D-galactose(2-) in the cytosol. UDPglucose 4-Epimerase (EC 5.1.3.2), encoded by ERR2230062.contigs.RAST.CDS.835. KEGG R00291; MetaNetX MNXR105057.

Subsystem: Galactose metabolism